Calvin cycle in Gossypium tomentosum

Class: Carbohydrate biosynthesis. Proteins placed by automatic annotation (unreviewed entries).

Member: phosphoribulokinase (EC 2.7.1.19). Genes: ES332_D12G245200v1 (A0A5D2IE55), ES332_D03G214500v1 (A0A5D2LRJ9), ES332_A12G234500v1 (A0A5D2N113), ES332_A03G001600v1 (A0A5D2R1A0)
  D-ribulose 5-phosphate + ATP = D-ribulose 1,5-bisphosphate + ADP + H(+) [RHEA:19365]
